Organism: Oryza sativa ssp. indica
Source: MapMan bin assignment (PLAZA 5.0)

Genes assigned to this bin (1):
- OsR498G0612552700.01

MapMan bin: Cell cycle organisation > cell cycle control > cyclin-dependent regulation > cyclin-dependent protein kinase complex > catalytic component CDKF
Identifier: 13.1.1.2.6
Parent bin: Cell cycle organisation > cell cycle control > cyclin-dependent regulation > cyclin-dependent protein kinase complex
